Oscillospiraceae bacterium MB24-C1
==================================

Carbohydrate-active enzymes of this genome, by CAZy family (locus or protein name [GenBank protein]).
Taxonomy ID: 3070655
Lineage: cellular organisms; Bacteria; Bacillati; Bacillota; Clostridia; Eubacteriales; Oscillospiraceae; unclassified Oscillospiraceae
Glycoside Hydrolases (GH) in 14 proteins; GlycosylTransferases (GT) in 23 proteins; Carbohydrate Esterases (CE) in 2 proteins; Carbohydrate-Binding Modules (CBM) in 7 proteins

GH13 (1): RBH76_04470 [WMJ84687.1]
GH18 (1): RBH76_05225 [WMJ84822.1]
GH23 (1): RBH76_00180 [WMJ83881.1]
GH25 (5): RBH76_03240 [WMJ84454.1]; RBH76_06655 [WMJ85093.1]; RBH76_11860 [WMJ83417.1]; RBH76_12175 [WMJ83479.1]; RBH76_08210 [WMJ82722.1]
GH77 (1): RBH76_07155 (MalQ) [WMJ82518.1]
GH126 (1): RBH76_09450 [WMJ82955.1]
GH190 (2): RBH76_12450 [WMJ83533.1]; RBH76_12935 [WMJ83621.1]
GT2 (13): RBH76_03830 [WMJ84569.1]; RBH76_11385 [WMJ83324.1]; RBH76_05880 [WMJ84945.1]; RBH76_10895 [WMJ83228.1]; RBH76_06165 [WMJ84999.1]; RBH76_09460 [WMJ85221.1]; RBH76_04635 (fragment) [WMJ84718.1]; RBH76_04640 [WMJ84719.1]; RBH76_05865 [WMJ84942.1]; RBH76_05890 [WMJ84947.1]; RBH76_02045 [WMJ84225.1]; RBH76_05885 [WMJ84946.1]; RBH76_05230 [WMJ84823.1]
GT4 (5): RBH76_09400 [WMJ82948.1]; RBH76_06480 [WMJ85059.1]; RBH76_02050 [WMJ84226.1]; RBH76_01010 [WMJ84032.1]; RBH76_02635 [WMJ84336.1]
GT5 (1): RBH76_04450 (GlgA) [WMJ84683.1]
GT8 (1): RBH76_02140 [WMJ84244.1]
GT28 (1): RBH76_06115 (MurG) [WMJ84989.1]
GT35 (1): RBH76_04475 [WMJ84688.1]
GT51 (1): RBH76_03150 [WMJ84437.1]
CE4 (1): RBH76_07715 [WMJ82627.1]
CE9 (1): RBH76_03600 (NagA) [WMJ84525.1]
CBM48+GH13 (1): RBH76_04465 (GlgB) [WMJ84686.1]
CBM50 (4): RBH76_05455 [WMJ84866.1]; RBH76_03680 [WMJ84540.1]; RBH76_12670 (SafA) [WMJ85234.1]; RBH76_00240 [WMJ83893.1]
CBM50+CBM50+GH18 (1): RBH76_09960 [WMJ83048.1]
CBM54 (1): RBH76_08130 [WMJ82706.1]